Pyridoxal 5'-phosphate biosynthesis in Rhodococcus oxybenzonivorans

Class: Cofactor biosynthesis. Proteins placed by automatic annotation (unreviewed entries).

Member: pyridoxal 5'-phosphate synthase (glutamine hydrolyzing) (EC 4.3.3.6). Genes: pdxS (CBI38_30210, A0A2S2C2Z7), pdxS (CBI38_16900, A0A2S2C4C0)
  aldehydo-D-ribose 5-phosphate + D-glyceraldehyde 3-phosphate + L-glutamine = pyridoxal 5'-phosphate + L-glutamate + phosphate + 3 H2O + H(+) [RHEA:31507]
Member: pyridoxal 5'-phosphate synthase (glutamine hydrolyzing) (EC 4.3.3.6); glutaminase (EC 3.5.1.2). Genes: pdxT (CBI38_16875, A0A2S2BWH2)
  aldehydo-D-ribose 5-phosphate + D-glyceraldehyde 3-phosphate + L-glutamine = pyridoxal 5'-phosphate + L-glutamate + phosphate + 3 H2O + H(+) [RHEA:31507]
  L-glutamine + H2O = L-glutamate + NH4(+) [RHEA:15889]
